Organism: Physeter macrocephalus. Proteins placed by automatic annotation (unreviewed entries).

Sub-pathway: N-formimidoyl-L-glutamate from L-histidine
Step 1 of 3: histidine ammonia-lyase (EC 4.3.1.3). Genes: HAL (A0A2Y9FJV6)
  L-histidine = trans-urocanate + NH4(+) [RHEA:21232]
Step 2 of 3: urocanate hydratase (EC 4.2.1.49). Genes: UROC1 (A0A2Y9SB93)
  4-imidazolone-5-propanoate = trans-urocanate + H2O [RHEA:13101]
Step 3 of 3: imidazolonepropionase (EC 3.5.2.7). Genes: AMDHD1 (A0A2Y9FJX3)
  4-imidazolone-5-propanoate + H2O = N-formimidoyl-L-glutamate [RHEA:23660]

Not placed at a step:
Other members. Genes: FTCD (A0A2Y9SBV9)

Pathway: L-histidine degradation into L-glutamate (amino-acid degradation) in Physeter macrocephalus.
